A KEGG organism pathway
Organism: Xanthomonas graminis (Prokaryotes > Bacteria > other Gammaproteobacteria > Xanthomonas)
Derived from the reference map by orthology, which does not show that the pathway is active here.
Only part of this genome's gene assignments is listed here.

## Reaction sequence 1
1. Nitrate <=> Nitrite. Nitrite + Acceptor + H2O <=> Nitrate + Reduced acceptor (R00798, EC 1.7.99.-). Catalysed by assimilatory nitrate reductase catalytic subunit: KFS84_17880.
2. Nitrite => Ammonia. Ammonia + 3 NAD+ + 2 H2O <=> Nitrite + 3 NADH + 3 H+ (R00787, EC 1.7.1.4). Catalysed by nitrite reductase [NAD(P)H] small subunit: nirD (KFS84_17885); nitrite reductase [NAD(P)H] large subunit: nirB (KFS84_17890). Alternatively: Ammonia + 3 NADP+ + 2 H2O <=> Nitrite + 3 NADPH + 3 H+ (R00789, EC 1.7.1.4). Catalysed by nitrite reductase [NAD(P)H] small subunit: nirD; nitrite reductase [NAD(P)H] large subunit: nirB.

## Further reactions
- Ammonia => L-Glutamine. ATP + L-Glutamate + Ammonia <=> ADP + Orthophosphate + L-Glutamine (R00253, EC 6.3.1.2). Catalysed by glutamine synthetase: glnA (KFS84_20110).
- L-Glutamate <=> Ammonia. L-Glutamate + NAD+ + H2O <=> 2-Oxoglutarate + Ammonia + NADH + H+ (R00243, EC 1.4.1.2). Catalysed by glutamate dehydrogenase: KFS84_11170.
- L-Glutamate <=> Ammonia. L-Glutamate + NADP+ + H2O <=> 2-Oxoglutarate + Ammonia + NADPH + H+ (R00248, EC 1.4.1.13). Catalysed by glutamate synthase (NADPH) large chain: gltB (KFS84_20320).
- L-Glutamine => L-Glutamate. 2 L-Glutamate + NADP+ <=> L-Glutamine + 2-Oxoglutarate + NADPH + H+ (R00114, EC 1.4.1.13). Catalysed by glutamate synthase (NADPH) large chain: gltB.
- CO2 => HCO3-. HCO3- + H+ <=> CO2 + H2O (R10092, EC 4.2.1.1). Catalysed by carbonic anhydrase: KFS84_08570.

This pathway is Nitrogen metabolism - Xanthomonas graminis.
KEGG pathway xgm00910
Class: Metabolism > Energy metabolism

## Modules complete in this genome
- Assimilatory nitrate reduction, nitrate => ammonia (M00531)
